Tetrahydrofolate interconversion in Paucidesulfovibrio gracilis DSM 16080

Class: One-carbon metabolism. Proteins placed by automatic annotation (unreviewed entries).

Member: glycine hydroxymethyltransferase (EC 2.1.2.1). Genes: glyA (SAMN02745704_00391, A0A1T4W5G5)
  (6R)-5,10-methylene-5,6,7,8-tetrahydrofolate + glycine + H2O = (6S)-5,6,7,8-tetrahydrofolate + L-serine [RHEA:15481]
Member: methylenetetrahydrofolate reductase (NADH) (EC 1.5.1.54); methylenetetrahydrofolate reductase [NAD(P)H] (EC 1.5.1.20). Genes: SAMN02745704_00868 (A0A1T4WHC4), SAMN02745704_02341 (A0A1T4XPK3)
  (6S)-5-methyl-5,6,7,8-tetrahydrofolate + NAD(+) = (6R)-5,10-methylene-5,6,7,8-tetrahydrofolate + NADH + H(+) [RHEA:19821]
Member: methenyltetrahydrofolate cyclohydrolase (EC 3.5.4.9); methylenetetrahydrofolate dehydrogenase (NADP(+)) (EC 1.5.1.5). Genes: folD (SAMN02745704_02811, A0A1T4Y5J0)
  (6R)-5,10-methenyltetrahydrofolate + H2O = (6R)-10-formyltetrahydrofolate + H(+) [RHEA:23700]
  (6R)-5,10-methylene-5,6,7,8-tetrahydrofolate + NADP(+) = (6R)-5,10-methenyltetrahydrofolate + NADPH [RHEA:22812]
